Target: Sntg1
Organism: Mus musculus (translated from human by orthology)
Identifier: Q8BNW6

Regulation collected from pathway and interaction resources:
Tgfbr1 (TGF-beta receptor type-1) acts on Sntg1 [HPRD, PhosphoPoint; PMID 15761153]
Ar (Androgen receptor) regulates transcription of Sntg1 [HTRIdb; PMID 20610535]
Binding partners, no direction known: Dmd [HINT, HPRD; PMID 10747910, 11352924, 33961781]; Dtna [HINT, HPRD; PMID 10747910, 33961781]; Dtnb [HINT, HPRD; PMID 10747910, 33961781]